# Pentose phosphate pathway - Bradyrhizobium oligotrophicum
KEGG pathway aol00030
Organism: Bradyrhizobium oligotrophicum (Prokaryotes > Bacteria > Alphaproteobacteria > Bradyrhizobium)
Genes are placed on KEGG's reference pathway by orthology. The organism may not use every step.
Class: Metabolism > Carbohydrate metabolism

The pentose phosphate pathway is a process of glucose turnover that produces NADPH as reducing equivalents and pentoses as essential parts of nucleotides. There are two different phases in the pathway. One is irreversible oxidative phase in which glucose-6P is converted to ribulose-5P by oxidative decarboxylation, and NADPH is generated. The other is reversible non-oxidative phase in which phosphorylated sugars are interconverted to generate xylulose-5P, ribulose-5P, and ribose-5P. Phosphoribosyl pyrophosphate (PRPP) formed from ribose-5P is an activated compound used in the biosynthesis of histidine and purine/pyrimidine nucleotides. This pathway map also shows the Entner-Doudoroff pathway where 6-P-gluconate is dehydrated and then cleaved into pyruvate and glyceraldehyde-3P.

Pentose phosphate pathway (Pentose phosphate cycle) (module M00004, complete in this genome):
(1) beta-D-Glucose 6-phosphate => D-Glucono-1,5-lactone 6-phosphate. beta-D-Glucose 6-phosphate + NADP+ <=> D-Glucono-1,5-lactone 6-phosphate + NADPH + H+ (R02736, EC 1.1.1.363, 1.1.1.49). Catalysed by glucose-6-phosphate 1-dehydrogenase: S58_18080. Alternatively: beta-D-Glucose 6-phosphate + NAD+ <=> D-Glucono-1,5-lactone 6-phosphate + NADH + H+ (R10907, EC 1.1.1.363). Catalysed by glucose-6-phosphate 1-dehydrogenase: S58_18080.
(2) D-Glucono-1,5-lactone 6-phosphate => 6-Phospho-D-gluconate. D-Glucono-1,5-lactone 6-phosphate + H2O <=> 6-Phospho-D-gluconate (R02035, EC 3.1.1.31). Catalysed by 6-phosphogluconolactonase: S58_18070; 6-phosphogluconolactonase: S58_18280.
(3) 6-Phospho-D-gluconate => D-Ribulose 5-phosphate. 6-Phospho-D-gluconate + NADP+ <=> D-Ribulose 5-phosphate + CO2 + NADPH + H+ (R01528, EC 1.1.1.44). Catalysed by 6-phosphogluconate dehydrogenase: S58_18090. Alternatively: 6-Phospho-D-gluconate + NAD+ <=> D-Ribulose 5-phosphate + CO2 + NADH + H+ (R10221, EC 1.1.1.343). Catalysed by 6-phosphogluconate dehydrogenase: S58_18090.
(4) D-Ribulose 5-phosphate <=> D-Xylulose 5-phosphate (R01529, EC 5.1.3.1). Catalysed by ribulose-phosphate 3-epimerase: S58_47670.
(5) From the product of step 3: D-Ribulose 5-phosphate <=> D-Ribose 5-phosphate. D-Ribose 5-phosphate <=> D-Ribulose 5-phosphate (R01056, EC 5.3.1.6). Catalysed by ribose 5-phosphate isomerase A: S58_29590.
(6) D-Ribose 5-phosphate + D-Xylulose 5-phosphate <=> Sedoheptulose 7-phosphate + D-Glyceraldehyde 3-phosphate. Sedoheptulose 7-phosphate + D-Glyceraldehyde 3-phosphate <=> D-Ribose 5-phosphate + D-Xylulose 5-phosphate (R01641, EC 2.2.1.1). Catalysed by transketolase: S58_12330, S58_25160, S58_25170, S58_58810.
(7) Sedoheptulose 7-phosphate + D-Glyceraldehyde 3-phosphate <=> D-Erythrose 4-phosphate + D-Fructose 6-phosphate (R08575, EC 2.2.1.2). Catalysed by transaldolase / glucose-6-phosphate isomerase: S58_18100.
(8) D-Erythrose 4-phosphate + D-Xylulose 5-phosphate <=> D-Fructose 6-phosphate + D-Glyceraldehyde 3-phosphate. D-Fructose 6-phosphate + D-Glyceraldehyde 3-phosphate <=> D-Erythrose 4-phosphate + D-Xylulose 5-phosphate (R01067, EC 2.2.1.1). Catalysed by transketolase: S58_12330, S58_25160, S58_25170, S58_58810.
(9) D-Fructose 6-phosphate <=> alpha-D-Glucose 6-phosphate. alpha-D-Glucose 6-phosphate <=> D-Fructose 6-phosphate (R13199, EC 5.3.1.9). Catalysed by transaldolase / glucose-6-phosphate isomerase: S58_18100.
(10) alpha-D-Glucose 6-phosphate <=> beta-D-Glucose 6-phosphate (R02739, EC 5.3.1.9). Catalysed by transaldolase / glucose-6-phosphate isomerase: S58_18100.

Formaldehyde assimilation, ribulose monophosphate pathway (module M00345, partly present):
(1) D-Ribulose 5-phosphate + Formaldehyde <=> D-arabino-Hex-3-ulose 6-phosphate. Reaction R05338. No gene is listed for this step.
(2) D-arabino-Hex-3-ulose 6-phosphate <=> D-Fructose 6-phosphate. Reaction R05339. No gene is listed for this step.
(3) D-Fructose 6-phosphate => D-Fructose 1,6-bisphosphate. ATP + D-Fructose 6-phosphate <=> ADP + D-Fructose 1,6-bisphosphate (R00756, EC 2.7.1.11). Catalysed by 6-phosphofructokinase 2: S58_59620.
(4) D-Fructose 1,6-bisphosphate <=> D-Glyceraldehyde 3-phosphate. D-Fructose 1,6-bisphosphate <=> Glycerone phosphate + D-Glyceraldehyde 3-phosphate (R01068, EC 4.1.2.13). Catalysed by fructose-bisphosphate aldolase, class I: S58_12260; fructose-bisphosphate aldolase, class II: S58_12270, S58_58800.

Further reactions:
- 2-Dehydro-3-deoxy-6-phospho-D-gluconate <=> D-Glyceraldehyde 3-phosphate + Pyruvate (R05605, EC 4.1.2.14). Catalysed by 2-dehydro-3-deoxyphosphogluconate aldolase / (4S)-4-hydroxy-2-oxoglutarate aldolase: S58_57300.
- D-Ribose 5-phosphate <=> 5-Phospho-alpha-D-ribose 1-diphosphate. ATP + D-Ribose 5-phosphate <=> AMP + 5-Phospho-alpha-D-ribose 1-diphosphate (R01049, EC 2.7.6.1). Catalysed by ribose-phosphate pyrophosphokinase: S58_61910.
- 2-Dehydro-3-deoxy-D-gluconate => 2-Dehydro-3-deoxy-6-phospho-D-gluconate. ATP + 2-Dehydro-3-deoxy-D-gluconate <=> ADP + 2-Dehydro-3-deoxy-6-phospho-D-gluconate (R01541, EC 2.7.1.45). Catalysed by 2-dehydro-3-deoxygluconokinase: S58_57310.
- D-Xylulose 5-phosphate => D-Glyceraldehyde 3-phosphate. D-Xylulose 5-phosphate + Orthophosphate <=> Acetyl phosphate + D-Glyceraldehyde 3-phosphate + H2O (R01621, EC 4.1.2.9). Catalysed by xylulose-5-phosphate/fructose-6-phosphate phosphoketolase: S58_55260.
- D-Fructose 1,6-bisphosphate => D-Fructose 6-phosphate. D-Fructose 1,6-bisphosphate + H2O <=> D-Fructose 6-phosphate + Orthophosphate (R00762, EC 3.1.3.11). Catalysed by fructose-1,6-bisphosphatase I: S58_58830; fructose-1,6-bisphosphatase II / sedoheptulose-1,7-bisphosphatase: S58_37300.
- alpha-D-Glucose 6-phosphate <=> beta-D-Fructose 6-phosphate (R02740, EC 5.3.1.9). Catalysed by transaldolase / glucose-6-phosphate isomerase: S58_18100.
- D-Gluconic acid => 6-Phospho-D-gluconate. ATP + D-Gluconic acid <=> ADP + 6-Phospho-D-gluconate (R01737, EC 2.7.1.12). Catalysed by gluconokinase: S58_18070.
- D-Gluconic acid => 2-Keto-D-gluconic acid. D-Gluconic acid + FAD <=> 2-Keto-D-gluconic acid + FADH2 (R01741, EC 1.1.99.3). Catalysed by gluconate 2-dehydrogenase alpha chain: S58_52020; gluconate 2-dehydrogenase gamma chain: S58_52030.
- D-Glycerate => 2-Phospho-D-glycerate. D-Glycerate + ATP <=> 2-Phospho-D-glycerate + ADP (R08572, EC 2.7.1.165). Catalysed by glycerate 2-kinase: S58_66570.
- D-Glucono-1,5-lactone => D-Gluconic acid. D-Glucono-1,5-lactone + H2O <=> D-Gluconic acid (R01519, EC 3.1.1.17). Catalysed by gluconolactonase: S58_17890, S58_18530, S58_29060, S58_39140, S58_50310, S58_51280.
- D-Ribose <=> D-Ribose 5-phosphate. ATP + D-Ribose <=> ADP + D-Ribose 5-phosphate (R01051, EC 2.7.1.15). Catalysed by ribokinase: S58_51200.
- alpha-D-Ribose 1-phosphate <=> D-Ribose 5-phosphate (R01057, EC 5.4.2.2). Catalysed by phosphoglucomutase: S58_56220; phosphomannomutase / phosphoglucomutase: S58_68600.
- beta-D-Glucose <=> D-Glucono-1,5-lactone. beta-D-Glucose + NAD+ <=> D-Glucono-1,5-lactone + NADH + H+ (R01520, EC 1.1.1.47). Catalysed by glucose 1-dehydrogenase: S58_15170.
- beta-D-Glucose <=> D-Glucono-1,5-lactone. beta-D-Glucose + NADP+ <=> D-Glucono-1,5-lactone + NADPH + H+ (R01521, EC 1.1.1.47). Catalysed by glucose 1-dehydrogenase: S58_15170.
- Deoxyribose <=> 2-Deoxy-D-ribose 5-phosphate. 2-Deoxy-D-ribose 5-phosphate + ADP <=> Deoxyribose + ATP (R02750, EC 2.7.1.15). Catalysed by ribokinase: S58_51200.
- D-Glucose => D-Glucono-1,5-lactone. D-Glucose + Ubiquinone <=> D-Glucono-1,5-lactone + Ubiquinol (R06620, EC 1.1.5.2). Catalysed by quinoprotein glucose dehydrogenase: S58_26920, S58_70400.
- D-Ribose 1,5-bisphosphate => 5-Phospho-alpha-D-ribose 1-diphosphate. D-Ribose 1,5-bisphosphate + ATP <=> 5-Phospho-alpha-D-ribose 1-diphosphate + ADP (R06836, EC 2.7.4.23). Catalysed by ribose 1,5-bisphosphokinase: phnN (S58_23480).

Modules complete in this genome:
- Pentose phosphate pathway (Pentose phosphate cycle) (M00004)
- PRPP biosynthesis, ribose-5P => PRPP (M00005)
- Pentose phosphate pathway, oxidative phase, glucose-6P => ribulose-5P (M00006)
- Pentose phosphate pathway, non-oxidative phase, fructose-6P => ribose-5P (M00007)
